Glycine, serine and threonine metabolism - Microbulbifer sp. THAF38
KEGG pathway mict00260
Organism: Microbulbifer sp. THAF38 (Prokaryotes > Bacteria > other Gammaproteobacteria > Microbulbifer)
Derived from the reference map by orthology, which does not show that the pathway is active here.
Class: Metabolism > Amino acid metabolism

Ectoine biosynthesis, aspartate => ectoine (module M00033, complete in this genome)
Step 1: L-Aspartate => 4-Phospho-L-aspartate. ATP + L-Aspartate <=> ADP + 4-Phospho-L-aspartate (R00480, EC 2.7.2.4). Catalysed by aspartate kinase: ask (FIU95_05990), thrA (FIU95_10070).
Step 2: 4-Phospho-L-aspartate => L-Aspartate 4-semialdehyde. L-Aspartate 4-semialdehyde + Orthophosphate + NADP+ <=> 4-Phospho-L-aspartate + NADPH + H+ (R02291, EC 1.2.1.11). Catalysed by aspartate-semialdehyde dehydrogenase: asd1 (FIU95_14600), asd2 (FIU95_14605).
Step 3: L-Aspartate 4-semialdehyde => L-2,4-Diaminobutanoate. L-Glutamate + L-Aspartate 4-semialdehyde <=> 2-Oxoglutarate + L-2,4-Diaminobutanoate (R06977, EC 2.6.1.76). Catalysed by diaminobutyrate-2-oxoglutarate transaminase: ectB (FIU95_10060).
Step 4: L-2,4-Diaminobutanoate => N(gamma)-Acetyldiaminobutyrate. L-2,4-Diaminobutanoate + Acetyl-CoA <=> N(gamma)-Acetyldiaminobutyrate + CoA (R06978, EC 2.3.1.178). Catalysed by L-2,4-diaminobutyric acid acetyltransferase: ectA (FIU95_10055).
Step 5: N(gamma)-Acetyldiaminobutyrate => Ectoine. N(gamma)-Acetyldiaminobutyrate <=> H2O + Ectoine (R06979, EC 4.2.1.108). Catalysed by L-ectoine synthase: ectC (FIU95_10065).

Serine biosynthesis, glycerate-3P => serine (module M00020, complete in this genome)
Step 1: 3-Phospho-D-glycerate <=> 3-Phosphonooxypyruvate. 3-Phospho-D-glycerate + NAD+ <=> 3-Phosphonooxypyruvate + NADH + H+ (R01513, EC 1.1.1.95). Catalysed by D-3-phosphoglycerate dehydrogenase / 2-oxoglutarate reductase: serA (FIU95_19480).
Step 2: 3-Phosphonooxypyruvate <=> O-Phospho-L-serine. O-Phospho-L-serine + 2-Oxoglutarate <=> 3-Phosphonooxypyruvate + L-Glutamate (R04173, EC 2.6.1.52). Catalysed by phosphoserine aminotransferase: serC (FIU95_07145).
Step 3: O-Phospho-L-serine => L-Serine. O-Phospho-L-serine + H2O <=> L-Serine + Orthophosphate (R00582, EC 3.1.3.3). Catalysed by phosphoserine phosphatase: serB1 (FIU95_01575).

Betaine biosynthesis, choline => betaine (module M00555, complete in this genome)
Step 1: Choline => Betaine aldehyde. Choline + Acceptor <=> Betaine aldehyde + Reduced acceptor (R01025, EC 1.1.99.1). Catalysed by choline dehydrogenase: betA1 (FIU95_07470), betA2 (FIU95_10090).
Step 2: Betaine aldehyde => Betaine. Betaine aldehyde + NAD+ + H2O <=> Betaine + NADH + 2 H+ (R02565, EC 1.2.1.8). Catalysed by betaine-aldehyde dehydrogenase: betB (FIU95_10085). Alternatively: Betaine aldehyde + NADP+ + H2O <=> Betaine + NADPH + 2 H+ (R02566, EC 1.2.1.8). Catalysed by betaine-aldehyde dehydrogenase: betB.

Glycine cleavage system (module M00621, complete in this genome)
Step 1: Glycine + Lipoylprotein <=> [Protein]-S8-aminomethyldihydrolipoyllysine + CO2 (R03425, EC 1.4.4.2). Catalysed by glycine cleavage system P protein (glycine dehydrogenase): gcvP (FIU95_04515).
Step 2: [Protein]-S8-aminomethyldihydrolipoyllysine + Tetrahydrofolate <=> Dihydrolipoylprotein + 5,10-Methylenetetrahydrofolate + Ammonia (R04125, EC 2.1.2.10). Catalysed by glycine cleavage system T protein (aminomethyltransferase): gcvT (FIU95_19160).
Step 3: Dihydrolipoylprotein => Lipoylprotein. Dihydrolipoylprotein + NAD+ <=> Lipoylprotein + NADH + H+ (R03815, EC 1.8.1.4). Catalysed by dihydrolipoyl dehydrogenase: lpd (FIU95_15260).
Step 4: From the substrate of step 2: Glycine + Tetrahydrofolate => Ammonia + 5,10-Methylenetetrahydrofolate. Glycine + Tetrahydrofolate + NAD+ <=> 5,10-Methylenetetrahydrofolate + Ammonia + CO2 + NADH + H+ (R01221, EC 1.4.1.27). Catalysed by glycine cleavage system P protein (glycine dehydrogenase): gcvP; dihydrolipoyl dehydrogenase: lpd; glycine cleavage system T protein (aminomethyltransferase): gcvT; glycine cleavage system H protein: gcvH (FIU95_19155).

Threonine biosynthesis, aspartate => homoserine => threonine (module M00018, partly present)
Step 1: L-Aspartate => 4-Phospho-L-aspartate. Reaction R00480 (ask, thrA), as in step 1 of module M00033.
Step 2: 4-Phospho-L-aspartate => L-Aspartate 4-semialdehyde. Reaction R02291 (asd1, asd2), as in step 2 of module M00033.
Step 3: L-Aspartate 4-semialdehyde <=> L-Homoserine. L-Homoserine + NAD+ <=> L-Aspartate 4-semialdehyde + NADH + H+ (R01773, EC 1.1.1.3). Catalysed by homoserine dehydrogenase: hom (FIU95_06455). Alternatively: L-Homoserine + NADP+ <=> L-Aspartate 4-semialdehyde + NADPH + H+ (R01775, EC 1.1.1.3). Catalysed by homoserine dehydrogenase: hom.
Step 4: L-Homoserine => O-Phospho-L-homoserine. Reaction R01771. No gene is listed for this step.
Step 5: O-Phospho-L-homoserine => L-Threonine. O-Phospho-L-homoserine + H2O <=> L-Threonine + Orthophosphate (R01466, EC 4.2.3.1). Catalysed by threonine synthase: thrC (FIU95_06460).

Further reactions
* Glycine <=> L-Serine. 5,10-Methylenetetrahydrofolate + Glycine + H2O <=> Tetrahydrofolate + L-Serine (R00945, EC 2.1.2.1). Catalysed by glycine hydroxymethyltransferase: glyA2 (FIU95_17805).
* L-Serine => Pyruvate. L-Serine <=> Pyruvate + Ammonia (R00220, EC 4.3.1.17, 4.3.1.19). Catalysed by L-serine dehydratase: sdaB (FIU95_11010); threonine dehydratase: tdcB (FIU95_05445), ilvA (FIU95_19225).
* Glycine <=> L-2-Amino-3-oxobutanoic acid. Acetyl-CoA + Glycine <=> CoA + L-2-Amino-3-oxobutanoic acid (R00371, EC 2.3.1.29). Catalysed by glycine C-acetyltransferase: kbl (FIU95_14310).
* L-Threonine => 2-Oxobutanoate. L-Threonine <=> 2-Oxobutanoate + Ammonia (R00996, EC 4.3.1.19). Catalysed by threonine dehydratase: tdcB, ilvA.
* L-Threonine => L-2-Amino-3-oxobutanoic acid. L-Threonine + NAD+ <=> L-2-Amino-3-oxobutanoic acid + NADH + H+ (R01465, EC 1.1.1.103). Catalysed by threonine 3-dehydrogenase: tdh (FIU95_14315).
* L-Serine <=> D-Serine (R00589, EC 5.1.1.10). Catalysed by amino-acid racemase: FIU95_04780.
* L-Serine => Phosphatidylserine. CDP-diacylglycerol + L-Serine <=> CMP + Phosphatidylserine (R01800, EC 2.7.8.8). Catalysed by CDP-diacylglycerol---serine O-phosphatidyltransferase: FIU95_02795.
* L-Serine => L-Tryptophan. L-Serine + Indoleglycerol phosphate <=> L-Tryptophan + D-Glyceraldehyde 3-phosphate + H2O (R02722, EC 4.2.1.20). Catalysed by tryptophan synthase alpha chain: trpA (FIU95_14575); tryptophan synthase beta chain: trpB (FIU95_14580).
* D-Glycerate <=> Hydroxypyruvate. D-Glycerate + NAD+ <=> Hydroxypyruvate + NADH + H+ (R01388, EC 1.1.1.29). Catalysed by glycerate dehydrogenase: FIU95_03435.
* D-Glycerate => 3-Phospho-D-glycerate. ATP + D-Glycerate <=> ADP + 3-Phospho-D-glycerate (R01514, EC 2.7.1.31). Catalysed by D-glycerate 3-kinase: FIU95_03230.
* 2-Phospho-D-glycerate <=> 3-Phospho-D-glycerate (R01518, EC 5.4.2.11, 5.4.2.12). Catalysed by 2,3-bisphosphoglycerate-independent phosphoglycerate mutase: gpmI (FIU95_20115); 2,3-bisphosphoglycerate-dependent phosphoglycerate mutase: FIU95_18315.

Modules complete in this genome
* Serine biosynthesis, glycerate-3P => serine (M00020)
* Ectoine biosynthesis, aspartate => ectoine (M00033)
* Betaine biosynthesis, choline => betaine (M00555)
* Glycine cleavage system (M00621)
